# Protein biosynthesis > translation elongation > eEF1 aminoacyl-tRNA binding factor activity > eEF1B eEF1A-GDP-recycling complex > component eEF1B-gamma

Organism: Arabidopsis thaliana
Source: MapMan bin assignment (MapMan store resource 532)

Genes assigned to this bin (2):
- AT1G57720 (Translation elongation factor EF1B, gamma chain)
- AT1G09640 (Translation elongation factor EF1B, gamma chain)

Identifier: 17.4.1.2.2
Parent bin: Protein biosynthesis > translation elongation > eEF1 aminoacyl-tRNA binding factor activity > eEF1B eEF1A-GDP-recycling complex
